A KEGG organism pathway
Organism: Paenibacillus nuruki (Prokaryotes > Bacteria > Bacilli > Paenibacillus)
Projected from a reference pathway through KEGG orthologs, so not all of it need apply to this organism.

Reaction sequence 1
Step 1: D-Glucose 1-phosphate => dTDP-glucose. dTTP + D-Glucose 1-phosphate <=> Diphosphate + dTDP-glucose (R02328, EC 2.7.7.24). Catalysed by glucose-1-phosphate thymidylyltransferase: AASFL403_22170.
Step 2: dTDP-glucose => dTDP-4-oxo-6-deoxy-D-glucose. dTDP-glucose <=> dTDP-4-oxo-6-deoxy-D-glucose + H2O (R06513, EC 4.2.1.46). Catalysed by dTDP-glucose 4,6-dehydratase: rfbB (AASFL403_22180).
Step 3: dTDP-4-oxo-6-deoxy-D-glucose <=> dTDP-4-dehydro-beta-L-rhamnose (R06514, EC 5.1.3.13). Catalysed by dTDP-4-dehydrorhamnose 3,5-epimerase: rfbC (AASFL403_22175).
Step 4: dTDP-4-dehydro-beta-L-rhamnose => dTDP-L-rhamnose. dTDP-L-rhamnose + NADP+ <=> dTDP-4-dehydro-beta-L-rhamnose + NADPH + H+ (R02777, EC 1.1.1.133). Catalysed by dTDP-4-dehydrorhamnose reductase: rfbD (AASFL403_22185).

Further reactions
D-Glucose 1-phosphate <=> D-Glucose 6-phosphate (R08639, EC 5.4.2.2). Catalysed by phosphoglucomutase: AASFL403_21725.
1D-myo-Inositol 3-phosphate => myo-Inositol. 1D-myo-Inositol 3-phosphate + H2O <=> myo-Inositol + Orthophosphate (R01187, EC 3.1.3.25). Catalysed by myo-inositol-1(or 4)-monophosphatase: AASFL403_16215.
D-Glucose => D-Glucose 6-phosphate. ATP + D-Glucose <=> ADP + D-Glucose 6-phosphate (R00299, EC 2.7.1.2). Catalysed by glucokinase: AASFL403_16810, AASFL403_18220.

Name of this pathway: Streptomycin biosynthesis - Paenibacillus nuruki
KEGG pathway pnk00521
Class: Metabolism > Biosynthesis of other secondary metabolites

Modules complete in this genome
dTDP-L-Rha biosynthesis, Glc-1P => dTDP-L-Rha (M00793)
